Organism: Thalassospira alkalitolerans. Proteins placed by automatic annotation (unreviewed entries).

Sub-pathway: 7,8-dihydroneopterin triphosphate from GTP
Step 1 of 1: GTP cyclohydrolase I (EC 3.5.4.16). Genes: folE (TALK_02990, A0A1Y2LIR5)
  GTP + H2O = 7,8-dihydroneopterin 3'-triphosphate + formate + H(+) [RHEA:17473]

Pathway: 7,8-dihydroneopterin triphosphate biosynthesis (cofactor biosynthesis) in Thalassospira alkalitolerans.
